Carbohydrate-active enzymes of one genome, by CAZy family (locus or protein name [GenBank protein]).
Glycoside Hydrolases (GH) in 45 proteins; GlycosylTransferases (GT) in 1 proteins; Polysaccharide Lyases (PL) in 2 proteins; Carbohydrate Esterases (CE) in 3 proteins; Carbohydrate-Binding Modules (CBM) in 7 proteins

GH2 (1): M1D80_02240 [YBV95108.1]
GH3 (1): M1D80_12245 (NagZ) [YBV97607.1]
GH4 (1): M1D80_06820 [YBV94336.1]
GH5 (2): M1D80_22835 [YBV96368.1]; M1D80_07060 [YBV94381.1]
GH13 (7): M1D80_16290 (TreS) [YBV95187.1]; M1D80_16265 (TreY) [YBV95182.1]; M1D80_05855 [YBV95149.1]; M1D80_02195 [YBV94822.1]; M1D80_00980 [YBV94602.1]; M1D80_16295 [YBV95188.1]; M1D80_05835 [YBV94163.1]
GH15 (1): M1D80_19775 [YBV95820.1]
GH16 (1): M1D80_07660 [YBV96789.1]
GH23 (5): M1D80_08575 [YBV96945.1]; M1D80_14795 [YBV98430.1]; M1D80_08980 [YBV97019.1]; M1D80_21970 [YBV96214.1]; M1D80_05040 [YBV95142.1]
GH25 (2): M1D80_08935 [YBV97010.1]; M1D80_02695 [YBV95116.1]
GH51 (1): M1D80_24455 [YBV96653.1]
GH77 (1): M1D80_16270 (MalQ) [YBV95183.1]
GH102 (1): M1D80_20690 [YBV95988.1]
GH103 (4): M1D80_23815 [YBV96542.1]; M1D80_19400 [YBV95755.1]; M1D80_08930 [YBV97009.1]; M1D80_22190 (fragment) [YBV96254.1]
GH105 (2): M1D80_02300 [YBV95109.1]; M1D80_06690 [YBV94312.1]
GH108 (2): M1D80_05845 [YBV94165.1]; M1D80_11775 [YBV97522.1]
GH127 (1): M1D80_03880 [YBV93800.1]
GH140 (1): M1D80_17705 [YBV95448.1]
GH176 (1): M1D80_05865 [YBV95150.1]
GH188 (1): M1D80_06680 [YBV94310.1]
GHnc (4): M1D80_24165 [YBV96605.1]; M1D80_20175 [YBV95894.1]; M1D80_11740 [YBV98387.1]; M1D80_14425 (MltG) [YBV97992.1]
GT84+GH189+GH94 (1): M1D80_18930 [YBV95669.1]
PL9 (1): M1D80_23355 [YBV96462.1]
PL12 (1): M1D80_07055 (fragment) [YBV94380.1]
CE4 (1): M1D80_15430 (PuuE) [YBV98178.1]
CE9 (1): M1D80_24275 (NagA) [YBV96626.1]
CE11 (1): M1D80_09095 (LpxC) [YBV97039.1]
CBM48+GH13 (3): M1D80_16280 (GlgX) [YBV95185.1]; M1D80_16275 (TreZ) [YBV95184.1]; M1D80_16285 (GlgB) [YBV95186.1]
CBM50 (3): M1D80_14540 [YBV98015.1]; M1D80_23840 [YBV98558.1]; M1D80_20615 (LysM) [YBV95975.1]
CBM50+CBM50 (1): M1D80_12195 [YBV97598.1]

This is Phyllobacteriaceae bacterium JZ32.